L-cysteine biosynthesis in Callaeas wilsoni

Class: Amino-acid biosynthesis. Proteins placed by automatic annotation (unreviewed entries).

Sub-pathway: L-cysteine from L-homocysteine and L-serine
Step 1 of 2: cystathionine beta-synthase (EC 4.2.1.22). Genes: Cbs_3 (CALWIL_R07453, A0A7L4L3Z9)
  L-homocysteine + L-serine = L,L-cystathionine + H2O [RHEA:10112]

Not placed at a step:
Other members. Genes: Cth (CALWIL_R10106, A0A7L4LFU2)
